Acetyl-CoA biosynthesis in Actinomadura rudentiformis

Class: Metabolic intermediate biosynthesis. Proteins placed by automatic annotation (unreviewed entries).

Sub-pathway: acetyl-CoA from acetate
Step 1 of 2: acetate kinase (EC 2.7.2.1). Genes: ackA (F8566_11790, A0A6H9YUI7)
  acetate + ATP = acetyl phosphate + ADP [RHEA:11352]
Step 2 of 2: phosphate acetyltransferase (EC 2.3.1.8). Genes: F8566_11785 (A0A6H9Z6K8)
  acetyl-CoA + phosphate = acetyl phosphate + CoA [RHEA:19521]
